# Protein homeostasis > proteolysis > cysteine-type peptidase activities > C97-class peptidase (PPPDE)

Organism: Arabidopsis thaliana
Source: MapMan bin assignment (PLAZA 5.0)

Genes assigned to this bin (10):
- AT1G47740 (PPPDE putative thiol peptidase family protein)
- AT1G80690 (PPPDE putative thiol peptidase family protein)
- AT2G25190 (PPPDE putative thiol peptidase family protein)
- AT3G07090 (PPPDE putative thiol peptidase family protein)
- AT4G17486 (PPPDE putative thiol peptidase family protein)
- AT4G25660 (PPPDE putative thiol peptidase family protein)
- AT4G25680 (PPPDE putative thiol peptidase family protein)
- AT4G31980 (PPPDE thiol peptidase family protein)
- AT5G25170 (PPPDE putative thiol peptidase family protein)
- AT5G47310 (PPPDE putative thiol peptidase family protein)

Identifier: 19.4.1.7
Parent bin: Protein homeostasis > proteolysis > cysteine-type peptidase activities
